Pyrimidine catabolism in Lactobacillus coleohominis 101 4 CHN
Subsystem of AGORA2 Lactobacillus coleohominis 101 4 CHN, a genome-scale metabolic model of Lactobacillus coleohominis 101 4 CHN, version 2.01. It holds 5 reactions and 4 genes.
Reactions are grouped by the subsystem they have in other AGORA2 strains.

- Cytidine + H2O + H+ => Ammonium + Uridine in the cytoplasm. Cytidine Deaminase (EC 3.5.4.5), encoded by g.2455.peg.1107.
- dCMP + H2O + H+ => dUMP + Ammonium in the cytoplasm. dCMP deaminase irreversible, encoded by g.2455.peg.1344.
- Deoxycytidine + H2O + H+ => Deoxyuridine + Ammonium in the cytoplasm. Deoxycytidine Deaminase (EC 3.5.4.5), encoded by g.2455.peg.1107.
- (S)-dihydroorotate + NAD+ => H+ + NADH + Orotate in the cytoplasm. NAD dependent dihydoorotic acid dehydrogenase, encoded by 575594.3.398_11.peg.
- dUTP + H2O => dUMP + H+ + Diphosphate in the cytoplasm. DUTP Diphosphatase (EC 3.6.1.-, 3.6.1.23, 3.6.1.9), encoded by g.2455.peg.578.

Genes: g.2455.peg.1107, g.2455.peg.1344, 575594.3.398_11.peg, g.2455.peg.578